Protein biosynthesis > ribosome biogenesis > small ribosomal subunit (SSU) > SSU processome > pre-40S ribosomal subunit nuclear assembly > UtpB module > assembly factor (PWP2/UTP1)
Spirodela polyrhiza, MapMan bin assignment (PLAZA 5.0)

Identifier: 17.1.3.2.1.3.5
Parent bin: Protein biosynthesis > ribosome biogenesis > small ribosomal subunit (SSU) > SSU processome > pre-40S ribosomal subunit nuclear assembly > UtpB module

Genes assigned to this bin (1):
- Spipo21G0036900
